alpha-Linolenic acid metabolism in Lentilactobacillus kisonensis DSM 19906 = JCM 15041
Subsystem of Lactobacillus kisonensis DSM 19906 = JCM 15041 (Tjmoutinho/Lactobacillus), a genome-scale metabolic model of Lentilactobacillus kisonensis DSM 19906 = JCM 15041. It holds 3 reactions and 3 genes.
The model file names no subsystems; reactions are grouped by the subsystem or pathway that their identifiers have in BiGG, VMH, KEGG or MetaCyc, so a group may be only a fragment of its pathway.

reaction | equation | compartment | EC | gene rule | PMID
rxn07680_c: rxn07680 | NAD + 3-Hydroxy-OPC8-CoA ⇌ NADH + H+ + 3-Oxo-OPC8-CoA | cytosol | 1.1.1.211, 1.1.1.35 | 1423766_._3_._peg_._1489 or 1423766_._3_._peg_._1490 or 1423766_._3_._peg_._3108 | -
rxn07688_c: rxn07688 | NAD + 3-Hydroxy-OPC4-CoA ⇌ NADH + H+ + 3-Oxo-OPC4-CoA | cytosol | 1.1.1.211, 1.1.1.35 | 1423766_._3_._peg_._1489 or 1423766_._3_._peg_._1490 or 1423766_._3_._peg_._3108 | -
rxn07684_c: rxn07684 | NAD + 3-Hydroxy-OPC6-CoA ⇌ NADH + H+ + 3-Oxo-OPC6-CoA | cytosol | 1.1.1.211, 1.1.1.35 | 1423766_._3_._peg_._1489 or 1423766_._3_._peg_._1490 or 1423766_._3_._peg_._3108 | -

Genes: 1423766_._3_._peg_._1489, 1423766_._3_._peg_._1490, 1423766_._3_._peg_._3108